Organism: Tarenaya hassleriana
Source: MapMan bin assignment (PLAZA 5.0)

Genes assigned to this bin (1):
- THA.LOC104803597

MapMan bin: Protein biosynthesis > ribosome biogenesis > large ribosomal subunit (LSU) > LSU processome > 60S ribosomal subunit cytoplasmic maturation > maturation factor (REIL)
Identifier: 17.1.2.2.3.2
Parent bin: Protein biosynthesis > ribosome biogenesis > large ribosomal subunit (LSU) > LSU processome > 60S ribosomal subunit cytoplasmic maturation
